Pathway: Purine metabolism - Piezobacter thermophilus JCM 14636
KEGG pathway pthr00230
Organism: Piezobacter thermophilus JCM 14636 (Prokaryotes > Bacteria > Alphaproteobacteria > Rhodobacterales)
Projected from a reference pathway through KEGG orthologs, so not all of it need apply to this organism.
Only part of this genome's gene assignments is listed here.
Class: Metabolism > Nucleotide metabolism

## Reactions
* 5'-Phosphoribosyl-N-formylglycinamide => 2-(Formamido)-N1-(5'-phosphoribosyl)acetamidine. ATP + 5'-Phosphoribosyl-N-formylglycinamide + L-Glutamine + H2O <=> ADP + Orthophosphate + 2-(Formamido)-N1-(5'-phosphoribosyl)acetamidine + L-Glutamate (R04463, EC 6.3.5.3). Catalysed by phosphoribosylformylglycinamidine synthase subunit PurL: purL (JCM14636_11320).
* 2-(Formamido)-N1-(5'-phosphoribosyl)acetamidine => Aminoimidazole ribotide. ATP + 2-(Formamido)-N1-(5'-phosphoribosyl)acetamidine <=> ADP + Orthophosphate + Aminoimidazole ribotide (R04208, EC 6.3.3.1). Catalysed by phosphoribosylformylglycinamidine cyclo-ligase: purM (JCM14636_17030).
* Xanthosine 5'-phosphate => GMP. ATP + Xanthosine 5'-phosphate + Ammonia <=> AMP + Diphosphate + GMP (R01230, EC 6.3.5.2). Catalysed by GMP synthase (glutamine-hydrolysing): guaA (JCM14636_21440).
* Xanthosine 5'-phosphate => GMP. ATP + Xanthosine 5'-phosphate + L-Glutamine + H2O <=> AMP + Diphosphate + GMP + L-Glutamate (R01231, EC 6.3.5.2). Catalysed by GMP synthase (glutamine-hydrolysing): guaA.
* Hypoxanthine => IMP. IMP + Diphosphate <=> Hypoxanthine + 5-Phospho-alpha-D-ribose 1-diphosphate (R01132, EC 2.4.2.8). Catalysed by hypoxanthine phosphoribosyltransferase: hpt (JCM14636_10770).
* Xanthine => Xanthosine 5'-phosphate. Xanthosine 5'-phosphate + Diphosphate <=> Xanthine + 5-Phospho-alpha-D-ribose 1-diphosphate (R02142, EC 2.4.2.8). Catalysed by hypoxanthine phosphoribosyltransferase: hpt.
* ATP => AMP. ATP + H2O <=> AMP + Diphosphate (R00087, EC 3.6.1.9). Catalysed by nucleoside triphosphate diphosphatase: mazG (JCM14636_12550).
* Guanine => GMP. GMP + Diphosphate <=> Guanine + 5-Phospho-alpha-D-ribose 1-diphosphate (R01229, EC 2.4.2.8). Catalysed by hypoxanthine phosphoribosyltransferase: hpt.
* GTP => GMP. GTP + H2O <=> GMP + Diphosphate (R00426, EC 3.6.1.9). Catalysed by nucleoside triphosphate diphosphatase: mazG.
* ITP => IMP. ITP + H2O <=> IMP + Diphosphate (R00720, EC 3.6.1.66, 3.6.1.8). Catalysed by nucleoside triphosphate diphosphatase: mazG.

## Modules complete in this genome
* De novo purine biosynthesis, PRPP + glutamine => IMP (M00048)
